methylerythritol phosphate pathway II

Organism: Miscanthus sinensis
Source: MsinensisCyc enzyme list, placed on PMN pathways by enzyme name (computationally predicted pathway/genome database)

Identifier: PWY-7560
Synonyms: nonmevalonate isopentenyl diphosphate biosynthesis; methylerythritol phosphate degradation; MEP degradation; deoxyxylulose phosphate pathway; DOXP pathway; Rohmer pathway; isopentenyl diphosphate biosynthesis -- mevalonate-independent; nonmevalonate isoprenoid pathway; MEP pathway
Pathway class: Methylerythritol Phosphate Pathways
Linked pathways: pyruvate -> Glycolysis; D-glyceraldehyde 3-phosphate -> Glycolysis; 3-methylbut-3-en-1-yl diphosphate -> geranyl diphosphate biosynthesis -> Polyprenyl Biosynthesis
Evidence in the reference record: computational

Summary (from the reference record of this pathway):
General Background The biosynthesis of isopentenyl diphosphate (IPP) can occur via two distinct routes: the mevalonate pathway I (MVA pathway) and the methylerythritol phosphate pathway I (MEP pathway, this pathway) [PMID 11078528]. In the former, IPP is synthesized from the condensation of three acetyl-CoA molecules; in the MEP pathway IPP is synthesized via the condensation of pyruvate and D-glyceraldehyde 3-phosphate. For many years, the MVA pathway was considered to be the sole source of IPP in all living organisms. However, several inconsistencies led to the discovery of the MEP pathway in bacteria and plants. In plants the MVA pathway is located in the cytosol whilst the MEP pathway is found in plastids. The MEP pathway is present in most eubacteria, unicellular green algae, the chloroplasts of phototrophic organisms and some unicellular eukaryotes related to photosynthetic phyla, such as the Plasmodium parasites [PMID 15473867]. About This Pathway Isopentenyl diphosphate (IPP) and its isomer dimethylallyl diphosphate (DMAPP) are the fundamental units in isoprenoid biosynthesis. Both are produced from D-glyceraldehyde 3-phosphate and pyruvate via this pathway. D-glyceraldehyde-3-phosphate and pyruvate are initially combined to yield 1-deoxy-D-xylulose 5-phosphate (DOXP). DOXP is then rearranged and reduced to generate the pathway's namesake compound, 2-C-methyl-D-erythritol 4-phosphate (MEP). Interestingly, two rather different enzymes, that share no sequence homology, are able to catalyze this reaction - the DXR enzymes, and the DRL (DXR-like) enzymes [PMID 20660776]. In the third reaction MEP is converted into 4-(cytidine 5'-diphospho)-2-C-methyl-D-erythritol, which is subsequently phosphorylated at the 2 position hydroxy group, yielding 2-phospho-4-(cytidine 5'-diphospho)-2-C-methyl-D-erythritol. This product is then converted into 2-C-methyl-D-erythritol-2,4-cyclodiphosphate. Subsequently, it is reduced to generate 1-hydroxy-2-methyl-2-(E)-butenyl 4-diphosphate [PMID 12198182]. This diphosphate compound is converted by a single enzyme into a 5-6:1 ratio of IPP and DMAPP in the final step. In Escherichia coli this ratio is subsequently adjusted to 3:7 by isopentenyl diphosphate isomerase. IPP and DMAPP serve as the basic building blocks of polyisoprenoid biosynthesis. The difference between this pathway variant and the bacterial variant described in methylerythritol phosphate pathway I is the conversion of 1-hydroxy-2-methyl-2-(E)-butenyl 4-diphosphate to 2-C-methyl-D-erythritol-2,4-cyclodiphosphate. In this variant, that enzyme utilizes ferredoxin as the electron donor (EC 1.17.7.1, (E)-4-hydroxy-3-methylbut-2-enyl-diphosphate synthase (ferredoxin)), while in the other variant the enzyme utilizes flavodoxin (EC-1.17.7.b). This pathway, which is not present in humans, is involved in production of phosphate-containing antigens recognized by γ-δ T lymphocytes [PMID 11675382].

Reactions in order:
1. H+ + pyruvate + D-glyceraldehyde 3-phosphate => 1-deoxy-D-xylulose 5-phosphate + CO2 (EC 2.2.1.7; DXS-RXN)
   enzyme: 1-deoxy-D-xylulose-5-phosphate synthase, encoded by Misin16G137400, Misin19G030600, Misin04G070400, Misin19G133500, Misin03G054700, Misin17G138500, Misin18G034000
2. 1-deoxy-D-xylulose 5-phosphate + NADPH + H+ => 2-C-methyl-D-erythritol 4-phosphate + NADP+ (EC 1.1.1.267; DXPREDISOM-RXN)
   enzyme: 1-deoxy-D-xylulose 5-phosphate reductoisomerase, encoded by Misin05G096900, Misin04G070400, Misin03G054700, Misin06G053100
3. H+ + 2-C-methyl-D-erythritol 4-phosphate + CTP => 4-(cytidine 5'-diphospho)-2-C-methyl-D-erythritol + diphosphate (EC 2.7.7.60; 2.7.7.60-RXN)
   enzyme: 2-C-methyl-D-erythritol 4-phosphate cytidylyltransferase, encoded by Misin06G351100, Misin05G362500
4. 4-(cytidine 5'-diphospho)-2-C-methyl-D-erythritol + ATP => H+ + 2-phospho-4-(cytidine 5'-diphospho)-2-C-methyl-D-erythritol + ADP (EC 2.7.1.148; 2.7.1.148-RXN)
   enzyme: 4-(cytidine 5'-diphospho)-2-C-methyl-D-erythritol kinase, encoded by Misin06G287300, Misin06G293500
5. 2-phospho-4-(cytidine 5'-diphospho)-2-C-methyl-D-erythritol => 2-C-methyl-D-erythritol-2,4-cyclodiphosphate + CMP (EC 4.6.1.12; RXN0-302)
   enzyme: 2-C-methyl-D-erythritol 2,4-cyclodiphosphate synthase, encoded by Misin07G443500, Misin08G240700
6. 2-C-methyl-D-erythritol-2,4-cyclodiphosphate + 2 reduced ferredoxin [iron-sulfur] cluster + H+ => (E)-4-hydroxy-3-methylbut-2-en-1-yl diphosphate + 2 oxidized ferredoxin [iron-sulfur] cluster + H2O (EC 1.17.7.1; RXN0-882)
   enzyme: 4-hydroxy-3-methylbut-2-en-1-yl diphosphate synthase, encoded by MisinT532100, Misin07G396200
7. (E)-4-hydroxy-3-methylbut-2-en-1-yl diphosphate + 2 reduced ferredoxin [iron-sulfur] cluster + 2 H+ => 3-methylbut-3-en-1-yl diphosphate + 2 oxidized ferredoxin [iron-sulfur] cluster + H2O (EC 1.17.7.4; ISPH2-RXN)
   enzyme: isopentenyl-diphosphate:NAD(P)+ oxidoreductase, encoded by Misin01G091700, Misin02G083200
8. 3-methylbut-3-en-1-yl diphosphate <=> prenyl diphosphate (EC 5.3.3.2; IPPISOM-RXN)
   enzyme: isopentenyl-diphosphate Delta-isomerase, encoded by Misin07G522200, Misin08G321800, Misin04G313700, Misin03G288700, Misin17G140600, Misin16G140400
9. (E)-4-hydroxy-3-methylbut-2-en-1-yl diphosphate + 2 reduced ferredoxin [iron-sulfur] cluster + 2 H+ => prenyl diphosphate + 2 oxidized ferredoxin [iron-sulfur] cluster + H2O (EC 1.17.7.4; RXN0-884)
   enzyme: dimethylallyl-diphosphate:NAD(P)+ oxidoreductase, encoded by Misin01G091700, Misin02G083200
   follows step 6

Genes (25): Misin16G137400, Misin19G030600, Misin04G070400, Misin19G133500, Misin03G054700, Misin17G138500, Misin18G034000, Misin05G096900, Misin06G053100, Misin06G351100, Misin05G362500, Misin06G287300, Misin06G293500, Misin07G443500, Misin08G240700, MisinT532100, Misin07G396200, Misin01G091700, Misin02G083200, Misin07G522200, Misin08G321800, Misin04G313700, Misin03G288700, Misin17G140600, Misin16G140400
